Pathway: Sphingolipid metabolism - Paraburkholderia kururiensis
KEGG pathway phun00600
Organism: Paraburkholderia kururiensis (Prokaryotes > Bacteria > Betaproteobacteria > Paraburkholderia)
Genes are placed on KEGG's reference pathway by orthology. The organism may not use every step.
Only part of this genome's gene assignments is listed here.
Class: Metabolism > Lipid metabolism

Reactions
- N-Acylsphingosine => Glucosylceramide. UDP-glucose + N-Acylsphingosine <=> UDP + Glucosylceramide (R01497, EC 2.4.1.80). Catalysed by ceramide glucosyltransferase: hpnI (U0042_04375), hpnI (U0042_12605).
